A KEGG organism pathway
Organism: Chlorocebus sabaeus (green monkey) (Eukaryotes > Animals > Mammals > Primates)
Projected from a reference pathway through KEGG orthologs, so not all of it need apply to this organism.

## Reaction sequence 1
Step 1: 3-Phospho-D-glycerate <=> 3-Phosphonooxypyruvate. 3-Phospho-D-glycerate + NAD+ <=> 3-Phosphonooxypyruvate + NADH + H+ (R01513, EC 1.1.1.95). Catalysed by D-3-phosphoglycerate dehydrogenase / 2-oxoglutarate reductase: PHGDH (103224094).
Step 2: 3-Phosphonooxypyruvate <=> O-Phospho-L-serine. O-Phospho-L-serine + 2-Oxoglutarate <=> 3-Phosphonooxypyruvate + L-Glutamate (R04173, EC 2.6.1.52). Catalysed by phosphoserine aminotransferase: PSAT1 (103219627).
Step 3: O-Phospho-L-serine => L-Serine. O-Phospho-L-serine + H2O <=> L-Serine + Orthophosphate (R00582, EC 3.1.3.3). Catalysed by phosphoserine phosphatase: PSPH (103226035).

## Reaction sequence 2
Step 1: Choline => Betaine aldehyde. Choline + Acceptor <=> Betaine aldehyde + Reduced acceptor (R01025, EC 1.1.99.1). Catalysed by choline dehydrogenase: CHDH (103227767).
Step 2: Betaine aldehyde => Betaine. Betaine aldehyde + NAD+ + H2O <=> Betaine + NADH + 2 H+ (R02565, EC 1.2.1.8). Catalysed by aldehyde dehydrogenase family 7 member A1: ALDH7A1 (103245164). Alternatively: Betaine aldehyde + NADP+ + H2O <=> Betaine + NADPH + 2 H+ (R02566, EC 1.2.1.8). Catalysed by aldehyde dehydrogenase family 7 member A1: ALDH7A1.

## Reaction sequence 3
Step 1: Glycine + Lipoylprotein <=> [Protein]-S8-aminomethyldihydrolipoyllysine + CO2 (R03425, EC 1.4.4.2). Catalysed by glycine cleavage system P protein (glycine dehydrogenase): GLDC (103219469).
Step 2: [Protein]-S8-aminomethyldihydrolipoyllysine + Tetrahydrofolate <=> Dihydrolipoylprotein + 5,10-Methylenetetrahydrofolate + Ammonia (R04125, EC 2.1.2.10). Catalysed by glycine cleavage system T protein (aminomethyltransferase): AMT (103227630).
Step 3: Dihydrolipoylprotein => Lipoylprotein. Dihydrolipoylprotein + NAD+ <=> Lipoylprotein + NADH + H+ (R03815, EC 1.8.1.4). Catalysed by dihydrolipoyl dehydrogenase: DLD (103226725).
Step 4: From the substrate of step 2: Glycine + Tetrahydrofolate => Ammonia + 5,10-Methylenetetrahydrofolate. Glycine + Tetrahydrofolate + NAD+ <=> 5,10-Methylenetetrahydrofolate + Ammonia + CO2 + NADH + H+ (R01221, EC 1.4.1.27). Catalysed by glycine cleavage system P protein (glycine dehydrogenase): GLDC; dihydrolipoyl dehydrogenase: DLD; glycine cleavage system T protein (aminomethyltransferase): AMT; glycine cleavage system H protein: GCSH (103233364).

## Reaction sequence 4
Step 1: Betaine => N,N-Dimethylglycine. Betaine + L-Homocysteine <=> N,N-Dimethylglycine + L-Methionine (R02821, EC 2.1.1.5). Catalysed by betaine-homocysteine S-methyltransferase: BHMT (103223581).
Step 2: N,N-Dimethylglycine => Sarcosine. N,N-Dimethylglycine + Tetrahydrofolate + Electron-transferring flavoprotein <=> Sarcosine + 5,10-Methylenetetrahydrofolate + Reduced electron-transferring flavoprotein (R01565, EC 1.5.8.4). Catalysed by dimethylglycine dehydrogenase: DMGDH (103223602).
Step 3: Sarcosine => Glycine. Sarcosine + Tetrahydrofolate + Electron-transferring flavoprotein <=> Glycine + 5,10-Methylenetetrahydrofolate + Reduced electron-transferring flavoprotein (R00611, EC 1.5.8.3). Catalysed by sarcosine dehydrogenase: SARDH (103239675).

## Reaction sequence 5
Step 1: L-Serine + L-Homocysteine => L-Cystathionine. L-Serine + L-Homocysteine <=> L-Cystathionine + H2O (R01290, EC 4.2.1.22). Catalysed by cystathionine beta-synthase: CBS (103221104).
Step 2: L-Cystathionine <=> L-Cysteine. L-Cystathionine + H2O <=> L-Cysteine + Ammonia + 2-Oxobutanoate (R01001, EC 4.4.1.1). Catalysed by cystathionine gamma-lyase: CTH (103224624).

## Reaction sequence 6
Step 1: L-Arginine => Guanidinoacetate. L-Arginine + Glycine <=> L-Ornithine + Guanidinoacetate (R00565, EC 2.1.4.1). Catalysed by glycine amidinotransferase: GATM (103245698).
Step 2: Guanidinoacetate => Creatine. S-Adenosyl-L-methionine + Guanidinoacetate <=> S-Adenosyl-L-homocysteine + Creatine (R01883, EC 2.1.1.2). Catalysed by guanidinoacetate N-methyltransferase: GAMT (103233606).
Step 3: Creatine => Phosphocreatine. ATP + Creatine <=> ADP + Phosphocreatine (R01881, EC 2.7.3.2). Catalysed by creatine kinase: CKMT2 (103223947), CKB (103229926), CKM (103234859), CKMT1B (103246095), 103247300, 103247749.
Step 4: Phosphocreatine => Creatinine. Phosphocreatine <=> Creatinine + Orthophosphate (R07420). Non-enzymatic.

## Further reactions
- Sarcosine => Glycine. Sarcosine + H2O + Oxygen <=> Glycine + Formaldehyde + Hydrogen peroxide (R00610, EC 1.5.3.1). Catalysed by sarcosine oxidase / L-pipecolate oxidase: PIPOX (103242642).
- Glycine <=> L-Serine. 5,10-Methylenetetrahydrofolate + Glycine + H2O <=> Tetrahydrofolate + L-Serine (R00945, EC 2.1.2.1). Catalysed by glycine hydroxymethyltransferase: SHMT1 (103242492), SHMT2 (103238558).
- L-Serine => Pyruvate. L-Serine <=> Pyruvate + Ammonia (R00220, EC 4.3.1.17, 4.3.1.19). Catalysed by L-serine/L-threonine ammonia-lyase: SDS (103239170), SDSL (103239172).
- Glycine => Glyoxylate. Glycine + H2O + Oxygen <=> Glyoxylate + Ammonia + Hydrogen peroxide (R00366, EC 1.4.3.3). Catalysed by D-amino-acid oxidase: DAO (103239076).
- Glycine <=> Sarcosine. S-Adenosyl-L-methionine + Glycine <=> S-Adenosyl-L-homocysteine + Sarcosine (R00367, EC 2.1.1.20). Catalysed by glycine N-methyltransferase: GNMT (103221484).
- Glycine <=> L-2-Amino-3-oxobutanoic acid. Acetyl-CoA + Glycine <=> CoA + L-2-Amino-3-oxobutanoic acid (R00371, EC 2.3.1.29). Catalysed by glycine C-acetyltransferase: GCAT (103223629).
- Aminoacetone => Methylglyoxal. Aminoacetone + H2O + Oxygen <=> Methylglyoxal + Ammonia + Hydrogen peroxide (R02529, EC 1.4.3.21, 1.4.3.4). Catalysed by monoamine oxidase: MAOA (103231841), MAOB (103231842); primary-amine oxidase: 103243380, AOC2 (103243381), AOC3 (103243382).
- Glycine <=> Glyoxylate. Glycine + 2-Oxoglutarate <=> Glyoxylate + L-Glutamate (R00372, EC 2.6.1.44). Catalysed by alanine-glyoxylate transaminase / (R)-3-amino-2-methylpropionate-pyruvate transaminase: AGXT2 (103215117); alanine-glyoxylate transaminase / serine-glyoxylate transaminase / serine-pyruvate transaminase: AGXT (103218227).
- Glycine => 5-Aminolevulinate. Succinyl-CoA + Glycine <=> 5-Aminolevulinate + CoA + CO2 (R00830, EC 2.3.1.37). Catalysed by 5-aminolevulinate synthase: ALAS1 (103227717), ALAS2 (103232039).
- L-Threonine => 2-Oxobutanoate. L-Threonine <=> 2-Oxobutanoate + Ammonia (R00996, EC 4.3.1.19). Catalysed by L-serine/L-threonine ammonia-lyase: SDS, SDSL.
- L-Threonine => L-2-Amino-3-oxobutanoic acid. L-Threonine + NAD+ <=> L-2-Amino-3-oxobutanoic acid + NADH + H+ (R01465, EC 1.1.1.103). Catalysed by threonine 3-dehydrogenase: 103215330.
- L-Serine <=> Hydroxypyruvate. L-Serine + Pyruvate <=> Hydroxypyruvate + L-Alanine (R00585, EC 2.6.1.51). Catalysed by alanine-glyoxylate transaminase / serine-glyoxylate transaminase / serine-pyruvate transaminase: AGXT.
- L-Serine <=> Glycine. L-Serine + Glyoxylate <=> Hydroxypyruvate + Glycine (R00588, EC 2.6.1.45). Catalysed by alanine-glyoxylate transaminase / serine-glyoxylate transaminase / serine-pyruvate transaminase: AGXT.
- L-Serine <=> D-Serine (R00589, EC 5.1.1.18). Catalysed by serine racemase: SRR (103242132).
- L-Serine => L-Cysteine. L-Serine + Hydrogen sulfide <=> L-Cysteine + H2O (R00891, EC 4.2.1.22). Catalysed by cystathionine beta-synthase: CBS.
- D-Glycerate <=> Hydroxypyruvate. D-Glycerate + NAD+ <=> Hydroxypyruvate + NADH + H+ (R01388, EC 1.1.1.81). Catalysed by glyoxylate/hydroxypyruvate reductase: GRHPR (103219183).
- D-Glycerate <=> Hydroxypyruvate. D-Glycerate + NADP+ <=> Hydroxypyruvate + NADPH + H+ (R01392, EC 1.1.1.79, 1.1.1.81). Catalysed by glyoxylate/hydroxypyruvate reductase: GRHPR.
- D-Glycerate => 2-Phospho-D-glycerate. D-Glycerate + ATP <=> 2-Phospho-D-glycerate + ADP (R08572, EC 2.7.1.165). Catalysed by glycerate 2-kinase: GLYCTK (103227725).
- 2-Phospho-D-glycerate <=> 3-Phospho-D-glycerate (R01518, EC 5.4.2.11). Catalysed by 2,3-bisphosphoglycerate-dependent phosphoglycerate mutase: 103231516, 103216341, 103227967, PGAM2 (103226147), 103230363, 103226062, PGAM1 (103216807); bisphosphoglycerate/phosphoglycerate mutase: BPGM (103226934).

Name of this pathway: Glycine, serine and threonine metabolism - Chlorocebus sabaeus (green monkey)
KEGG pathway csab00260
Class: Metabolism > Amino acid metabolism

Serine is derived from 3-phospho-D-glycerate, an intermediate of glycolysis, and glycine is derived from serine. Threonine is an essential amino acid, which animals cannot synthesize. In bacteria and plants, threonine is derived from aspartate.

## Modules complete in this genome
- Serine biosynthesis, glycerate-3P => serine (M00020)
- Cysteine biosynthesis, homocysteine + serine => cysteine (M00338)
- Creatine pathway (M00047)
- Betaine biosynthesis, choline => betaine (M00555)
- Glycine cleavage system (M00621)
- Betaine metabolism, animals, betaine => glycine (M00974)
